# Valine, leucine and isoleucine biosynthesis - Malaciobacter canalis
KEGG pathway acaa00290
Organism: Malaciobacter canalis (Prokaryotes > Bacteria > Campylobacterota > Malaciobacter)
Projected from a reference pathway through KEGG orthologs, so not all of it need apply to this organism.
Class: Metabolism > Amino acid metabolism

[Valine/isoleucine biosynthesis, pyruvate => valine / 2-oxobutanoate => isoleucine (module M00019, complete in this genome)]
(1) Pyruvate => (S)-2-Acetolactate. (S)-2-Acetolactate + CO2 <=> 2 Pyruvate (R00226, EC 2.2.1.6). Catalysed by acetolactate synthase I/II/III large subunit: ilvI (ACAN_1481), als (ACAN_2395); acetolactate synthase I/III small subunit: ilvH (ACAN_1480).
(2) (S)-2-Acetolactate <=> 3-Hydroxy-3-methyl-2-oxobutanoic acid (R05071, EC 1.1.1.86). Catalysed by ketol-acid reductoisomerase: ilvC (ACAN_2480).
(3) 3-Hydroxy-3-methyl-2-oxobutanoic acid <=> (R)-2,3-Dihydroxy-3-methylbutanoate. (R)-2,3-Dihydroxy-3-methylbutanoate + NADP+ <=> 3-Hydroxy-3-methyl-2-oxobutanoic acid + NADPH + H+ (R04440, EC 1.1.1.86). Catalysed by ketol-acid reductoisomerase: ilvC.
Alternative to steps 2-3: (S)-2-Acetolactate => (R)-2,3-Dihydroxy-3-methylbutanoate. (R)-2,3-Dihydroxy-3-methylbutanoate + NADP+ <=> (S)-2-Acetolactate + NADPH + H+ (R04439, EC 1.1.1.86). Catalysed by ketol-acid reductoisomerase: ilvC.
(4) (R)-2,3-Dihydroxy-3-methylbutanoate => 3-Methyl-2-oxobutanoic acid. (R)-2,3-Dihydroxy-3-methylbutanoate <=> 3-Methyl-2-oxobutanoic acid + H2O (R04441, EC 4.2.1.9). Catalysed by dihydroxy-acid dehydratase: ilvD (ACAN_2595).
(5) 3-Methyl-2-oxobutanoic acid => L-Valine. L-Valine + 2-Oxoglutarate <=> 3-Methyl-2-oxobutanoic acid + L-Glutamate (R01214, EC 2.6.1.42). Catalysed by branched-chain amino acid aminotransferase: ilvE (ACAN_0181).
(6) New starting compound: 2-Oxobutanoate => (S)-2-Aceto-2-hydroxybutanoate. Pyruvate + 2-Oxobutanoate <=> (S)-2-Aceto-2-hydroxybutanoate + CO2 (R08648, EC 2.2.1.6). Catalysed by acetolactate synthase I/II/III large subunit: ilvI, als; acetolactate synthase I/III small subunit: ilvH.
(7) (S)-2-Aceto-2-hydroxybutanoate <=> (R)-3-Hydroxy-3-methyl-2-oxopentanoate (R05069, EC 1.1.1.86). Catalysed by ketol-acid reductoisomerase: ilvC.
(8) (R)-3-Hydroxy-3-methyl-2-oxopentanoate <=> (R)-2,3-Dihydroxy-3-methylpentanoate. (R)-2,3-Dihydroxy-3-methylpentanoate + NADP+ <=> (R)-3-Hydroxy-3-methyl-2-oxopentanoate + NADPH + H+ (R05068, EC 1.1.1.86). Catalysed by ketol-acid reductoisomerase: ilvC.
(9) (R)-2,3-Dihydroxy-3-methylpentanoate => (S)-3-Methyl-2-oxopentanoic acid. (R)-2,3-Dihydroxy-3-methylpentanoate <=> (S)-3-Methyl-2-oxopentanoic acid + H2O (R05070, EC 4.2.1.9). Catalysed by dihydroxy-acid dehydratase: ilvD.
(10) (S)-3-Methyl-2-oxopentanoic acid => L-Isoleucine. L-Isoleucine + 2-Oxoglutarate <=> (S)-3-Methyl-2-oxopentanoic acid + L-Glutamate (R02199, EC 2.6.1.42). Catalysed by branched-chain amino acid aminotransferase: ilvE.

[Leucine biosynthesis, 2-oxoisovalerate => 2-oxoisocaproate (module M00432, complete in this genome)]
(1) 3-Methyl-2-oxobutanoic acid + Acetyl-CoA => alpha-Isopropylmalate. alpha-Isopropylmalate + CoA <=> Acetyl-CoA + 3-Methyl-2-oxobutanoic acid + H2O (R01213, EC 2.3.3.13). Catalysed by 2-isopropylmalate synthase: leuA (ACAN_0618).
(2) alpha-Isopropylmalate <=> (2R,3S)-3-Isopropylmalate. alpha-Isopropylmalate <=> 2-Isopropylmaleate + H2O (R03968, EC 4.2.1.33). Catalysed by 3-isopropylmalate/(R)-2-methylmalate dehydratase large subunit: leuC (ACAN_0247); 3-isopropylmalate/(R)-2-methylmalate dehydratase small subunit: leuD (ACAN_1185). Then: (2R,3S)-3-Isopropylmalate <=> 2-Isopropylmaleate + H2O (R04001, EC 4.2.1.33). Catalysed by 3-isopropylmalate/(R)-2-methylmalate dehydratase large subunit: leuC; 3-isopropylmalate/(R)-2-methylmalate dehydratase small subunit: leuD.
(3) (2R,3S)-3-Isopropylmalate => 4-Methyl-2-oxopentanoate. (2R,3S)-3-Isopropylmalate + NAD+ <=> (2S)-2-Isopropyl-3-oxosuccinate + NADH + H+ (R04426, EC 1.1.1.85). Catalysed by 3-isopropylmalate dehydrogenase: leuB (ACAN_1186). Then: 4-Methyl-2-oxopentanoate + CO2 <=> (2S)-2-Isopropyl-3-oxosuccinate (R01652). Non-enzymatic.

[Isoleucine biosynthesis, pyruvate => 2-oxobutanoate (module M00535, partly present)]
(1) Pyruvate => (R)-2-Methylmalate. Reaction R07399. No gene is listed for this step.
(2) (R)-2-Methylmalate => 2-Methylmaleate. (R)-2-Methylmalate <=> 2-Methylmaleate + H2O (R03896, EC 4.2.1.35). Catalysed by 3-isopropylmalate/(R)-2-methylmalate dehydratase large subunit: leuC; 3-isopropylmalate/(R)-2-methylmalate dehydratase small subunit: leuD.
(3) 2-Methylmaleate => D-erythro-3-Methylmalate. 2-Methylmaleate + H2O <=> D-erythro-3-Methylmalate (R03898, EC 4.2.1.35). Catalysed by 3-isopropylmalate/(R)-2-methylmalate dehydratase large subunit: leuC; 3-isopropylmalate/(R)-2-methylmalate dehydratase small subunit: leuD.
(4) D-erythro-3-Methylmalate => 2-Oxobutanoate. 2-Oxobutanoate + CO2 + NADH + H+ <=> D-erythro-3-Methylmalate + NAD+ (R00994, EC 1.1.1.85). Catalysed by 3-isopropylmalate dehydrogenase: leuB.

[Further reactions]
L-Threonine => 2-Oxobutanoate. L-Threonine <=> 2-Oxobutanoate + Ammonia (R00996, EC 4.3.1.19). Catalysed by threonine dehydratase: ilvA (ACAN_0430).
L-Leucine <=> 4-Methyl-2-oxopentanoate. L-Leucine + 2-Oxoglutarate <=> 4-Methyl-2-oxopentanoate + L-Glutamate (R01090, EC 2.6.1.42). Catalysed by branched-chain amino acid aminotransferase: ilvE.

[Modules complete in this genome]
Valine/isoleucine biosynthesis, pyruvate => valine / 2-oxobutanoate => isoleucine (M00019)
Isoleucine biosynthesis, threonine => 2-oxobutanoate => isoleucine (M00570)
Leucine biosynthesis, 2-oxoisovalerate => 2-oxoisocaproate (M00432)
